Ribosome - Vibrio qinghaiensis
KEGG pathway vqi03010
Organism: Vibrio qinghaiensis (Prokaryotes > Bacteria > other Gammaproteobacteria > Vibrio)
The steps and any description are KEGG's general ones. This genome's genes are matched to them by orthology.
Class: Genetic Information Processing > Translation

[Genes]
* CCZ37_08035: 30S ribosomal protein S1 [K02945]
* rpsB (CCZ37_09910): 30S ribosomal protein S2 [K02967]
* CCZ37_11445: 30S ribosomal protein S3 [K02982]
* CCZ37_11355: 30S ribosomal protein S4 [K02986]
* CCZ37_11390: 30S ribosomal protein S5 [K02988]
* CCZ37_01260: 30S ribosomal protein S6 [K02990]
* CCZ37_01245: 30S ribosomal protein S7 [K02992]
* rpsH (CCZ37_11405): 30S ribosomal protein S8 [K02994]
* CCZ37_10605: 30S ribosomal protein S9 [K02996]
* CCZ37_11480: 30S ribosomal protein S10 [K02946]
* CCZ37_11360: 30S ribosomal protein S11 [K02948]
* CCZ37_01240: 30S ribosomal protein S12 [K02950]
* CCZ37_11365: 30S ribosomal protein S13 [K02952]
* CCZ37_11410: 30S ribosomal protein S14 [K02954]
* CCZ37_02835: 30S ribosomal protein S15 [K02956]
* CCZ37_02365: 30S ribosomal protein S16 [K02959]
* CCZ37_11430: 30S ribosomal protein S17 [K02961]
* rpsR (CCZ37_01270): 30S ribosomal protein S18 [K02963]
* CCZ37_11455: 30S ribosomal protein S19 [K02965]
* CCZ37_02990: 30S ribosomal protein S20 [K02968]
* CCZ37_02135: 30S ribosomal protein S21 [K02970]
* CCZ37_01030: 50S ribosomal protein L1 [K02863]
* CCZ37_11460: 50S ribosomal protein L2 [K02886]
* CCZ37_11475: 50S ribosomal protein L3 [K02906]
* CCZ37_11470: 50S ribosomal protein L4 [K02926]
* CCZ37_11415: 50S ribosomal protein L5 [K02931]
* CCZ37_11400: 50S ribosomal protein L6 [K02933]
* CCZ37_01040: 50S ribosomal protein L7/L12 [K02935]
* CCZ37_01275: 50S ribosomal protein L9 [K02939]
* CCZ37_01035: 50S ribosomal protein L10 [K02864]
* rplK (CCZ37_01025): 50S ribosomal protein L11 [K02867]
* CCZ37_10610: 50S ribosomal protein L13 [K02871]
* CCZ37_11425: 50S ribosomal protein L14 [K02874]
* CCZ37_11380: 50S ribosomal protein L15 [K02876]
* CCZ37_11440: 50S ribosomal protein L16 [K02878]
* rplQ (CCZ37_11345): 50S ribosomal protein L17 [K02879]
* CCZ37_11395: 50S ribosomal protein L18 [K02881]
* CCZ37_02380: 50S ribosomal protein L19 [K02884]
* CCZ37_17505: 50S ribosomal protein L20 [K02887]
* rplU (CCZ37_01670): 50S ribosomal protein L21 [K02888]
* CCZ37_11450: 50S ribosomal protein L22 [K02890]
* CCZ37_11465: 50S ribosomal protein L23 [K02892]
* CCZ37_11420: 50S ribosomal protein L24 [K02895]
* CCZ37_05875: 50S ribosomal protein L25 [K02897]
* CCZ37_01675: 50S ribosomal protein L27 [K02899]
* CCZ37_12605: 50S ribosomal protein L28 [K02902]
* CCZ37_11435: 50S ribosomal protein L29 [K02904]
* CCZ37_11385: 50S ribosomal protein L30 [K02907]
* CCZ37_03655: type
* CCZ37_11920: 50S ribosomal protein L31 [K02909]
* CCZ37_08750: 50S ribosomal protein L32 [K02911]
* rpmG (CCZ37_12600): 50S ribosomal protein L33 [K02913]
* rpmH (CCZ37_13315): 50S ribosomal protein L34 [K02914]
* CCZ37_17510: 50S ribosomal protein L35 [K02916]
* CCZ37_03660: 50S ribosomal protein L36 [K02919]
* CCZ37_11370: 50S ribosomal protein L36 [K02919]
* CCZ37_00235: 16S ribosomal RNA [K01977]
* CCZ37_00270: 16S ribosomal RNA [K01977]
* CCZ37_00565: 16S ribosomal RNA [K01977]
* CCZ37_00940: 16S ribosomal RNA [K01977]
* CCZ37_01350: 16S ribosomal RNA [K01977]
* CCZ37_01385: 16S ribosomal RNA [K01977]
* CCZ37_03140: 16S ribosomal RNA [K01977]
* CCZ37_10975: 16S ribosomal RNA [K01977]
* CCZ37_11005: 16S ribosomal RNA [K01977]
* CCZ37_13175: 16S ribosomal RNA [K01977]
* CCZ37_00255: 23S ribosomal RNA [K01980]
* CCZ37_00285: 23S ribosomal RNA [K01980]
* CCZ37_00575: 23S ribosomal RNA [K01980]
* CCZ37_00950: 23S ribosomal RNA [K01980]
* CCZ37_01370: 23S ribosomal RNA [K01980]
* CCZ37_01395: 23S ribosomal RNA [K01980]
* CCZ37_03155: 23S ribosomal RNA [K01980]
* CCZ37_10950: 23S ribosomal RNA [K01980]
* CCZ37_10990: 23S ribosomal RNA [K01980]
* CCZ37_13160: 23S ribosomal RNA [K01980]
* rrf (CCZ37_00260): 5S ribosomal RNA [K01985]
* rrf (CCZ37_00290): 5S ribosomal RNA [K01985]
* rrf (CCZ37_00580): 5S ribosomal RNA [K01985]
* rrf (CCZ37_00955): 5S ribosomal RNA [K01985]
* rrf (CCZ37_01375): 5S ribosomal RNA [K01985]
* rrf (CCZ37_01400): 5S ribosomal RNA [K01985]
* rrf (CCZ37_03160): 5S ribosomal RNA [K01985]
* rrf (CCZ37_10935): 5S ribosomal RNA [K01985]
* rrf (CCZ37_10945): 5S ribosomal RNA [K01985]
* rrf (CCZ37_10985): 5S ribosomal RNA [K01985]
* rrf (CCZ37_13155): 5S ribosomal RNA [K01985]
